Pyrroloquinoline quinone biosynthesis in Cohnella herbarum

Class: Cofactor biosynthesis. Proteins placed by automatic annotation (unreviewed entries).

Member: pyrroloquinoline-quinone synthase (EC 1.3.3.11). Genes: pqqC (HH215_06500, A0A7Z2VRW0)
  6-(2-amino-2-carboxyethyl)-7,8-dioxo-1,2,3,4,7,8-hexahydroquinoline-2,4-dicarboxylate + 3 O2 = pyrroloquinoline quinone + 2 H2O2 + 2 H2O + H(+) [RHEA:10692]
Member: PqqA peptide cyclase (EC 1.21.98.4). Genes: pqqE (HH215_06510, A0A7Z2ZKI0)
  [PQQ precursor protein] + S-adenosyl-L-methionine = E-Y cross-linked-[PQQ precursor protein] + 5'-deoxyadenosine + L-methionine + H(+) [RHEA:56836]
Member: 3',5'-cyclic-nucleotide phosphodiesterase (EC 3.1.4.17). Genes: pqqB (HH215_06495, A0A7Z2VGN0)
  3',5'-cyclic CMP + H2O = CMP + H(+) [RHEA:72675]
  3',5'-cyclic UMP + H2O = UMP + H(+) [RHEA:70575]
Other members. Genes: pqqA (HH215_06490, A0A7Z2VGW0), pqqD (HH215_06505, A0A7Z2ZKK1)
